One subsystem of EMBL GEMs Actinopolyspora righensis DSM 45501, a genome-scale metabolic model of Actinopolyspora righensis DSM 45501: 114 reactions and 47 genes.
The model file names no subsystems; reactions are grouped by the subsystem or pathway that their identifiers have in BiGG, VMH, KEGG or MetaCyc, so a group may be only a fragment of its pathway.

1. 1,2 diacylglycerol transport via flipping (periplasm to cytoplasm, n-C18:0)
   1,2-Diacyl-sn-glycerol (dioctadecanoyl, n-C18:0) [periplasm] => 1,2-Diacyl-sn-glycerol (dioctadecanoyl, n-C18:0) [cytosol]

2. 2-Acyl-sn-glycero-3-phosphatidate (n-C12:0) transporter via facilitated diffusion (periplasm)
   2-dodecanoyl-sn-glycerol 3-phosphate [periplasm] => 2-dodecanoyl-sn-glycerol 3-phosphate [cytosol]

3. 2-Acyl-sn-glycero-3-phosphatidate (n-C14:0) transporter via facilitated diffusion (periplasm)
   2-tetradecanoyl-sn-glycerol 3-phosphate [periplasm] => 2-tetradecanoyl-sn-glycerol 3-phosphate [cytosol]

4. 2-Acyl-sn-glycero-3-phosphatidate (n-C14:1) transporter via facilitated diffusion (periplasm)
   2-tetradec-7-enoyl-sn-glycerol 3-phosphate [periplasm] => 2-tetradec-7-enoyl-sn-glycerol 3-phosphate [cytosol]

5. 2-Acyl-sn-glycero-3-phosphatidate (n-C16:0) transporter via facilitated diffusion (periplasm)
   2-hexadecanoyl-sn-glycerol 3-phosphate [periplasm] => 2-hexadecanoyl-sn-glycerol 3-phosphate [cytosol]

6. 2-Acyl-sn-glycero-3-phosphatidate (n-C16:1) transporter via facilitated diffusion (periplasm)
   2-hexadec-9-enoyl-sn-glycerol 3-phosphate [periplasm] => 2-hexadec-9-enoyl-sn-glycerol 3-phosphate [cytosol]

7. 2-Acyl-sn-glycero-3-phosphatidate (n-C18:1) transporter via facilitated diffusion (periplasm)
   2-octadec-11-enoyl-sn-glycerol 3-phosphate [periplasm] => 2-octadec-11-enoyl-sn-glycerol 3-phosphate [cytosol]

8. 2-Acyl-sn-glycero-3-phosphoethanolamine (n-C12:0) transporter via facilitated diffusion (periplasm)
   2-Acyl-sn-glycero-3-phosphoethanolamine (n-C12:0) [periplasm] => 2-Acyl-sn-glycero-3-phosphoethanolamine (n-C12:0) [cytosol]

9. 2-Acyl-sn-glycero-3-phosphoethanolamine (n-C14:0) transporter via facilitated diffusion (periplasm)
   2-Acyl-sn-glycero-3-phosphoethanolamine (n-C14:0) [periplasm] => 2-Acyl-sn-glycero-3-phosphoethanolamine (n-C14:0) [cytosol]

10. 2-Acyl-sn-glycero-3-phosphoethanolamine (n-C14:1) transporter via facilitated diffusion (periplasm)
   2-Acyl-sn-glycero-3-phosphoethanolamine (n-C14:1) [periplasm] => 2-Acyl-sn-glycero-3-phosphoethanolamine (n-C14:1) [cytosol]

11. 2-Acyl-sn-glycero-3-phosphoethanolamine (n-C16:0) transporter via facilitated diffusion (periplasm)
   2-Acyl-sn-glycero-3-phosphoethanolamine (n-C16:0) [periplasm] => 2-Acyl-sn-glycero-3-phosphoethanolamine (n-C16:0) [cytosol]

12. 2-Acyl-sn-glycero-3-phosphoethanolamine (n-C16:1) transporter via facilitated diffusion (periplasm)
   2-Acyl-sn-glycero-3-phosphoethanolamine (n-C16:1) [periplasm] => 2-Acyl-sn-glycero-3-phosphoethanolamine (n-C16:1) [cytosol]

13. 2-Acyl-sn-glycero-3-phosphoethanolamine (n-C18:0) transporter via facilitated diffusion (periplasm)
   2-Acyl-sn-glycero-3-phosphoethanolamine (n-C18:0) [periplasm] => 2-Acyl-sn-glycero-3-phosphoethanolamine (n-C18:0) [cytosol]

14. 2-Acyl-sn-glycero-3-phosphoethanolamine (n-C18:1) transporter via facilitated diffusion (periplasm)
   2-Acyl-sn-glycero-3-phosphoethanolamine (n-C18:1) [periplasm] => 2-Acyl-sn-glycero-3-phosphoethanolamine (n-C18:1) [cytosol]

15. 2-Acyl-sn-glycero-3-phosphoglycerol (n-C12:0) transporter via facilitated diffusion (periplasm)
   2-Acyl-sn-glycero-3-phosphoglycerol (n-C12:0) [periplasm] => 2-Acyl-sn-glycero-3-phosphoglycerol (n-C12:0) [cytosol]

16. 2-Acyl-sn-glycero-3-phosphoglycerol (n-C14:0) transporter via facilitated diffusion (periplasm)
   2-Acyl-sn-glycero-3-phosphoglycerol (n-C14:0) [periplasm] => 2-Acyl-sn-glycero-3-phosphoglycerol (n-C14:0) [cytosol]

17. 2-Acyl-sn-glycero-3-phosphoglycerol (n-C14:1) transporter via facilitated diffusion (periplasm)
   2-Acyl-sn-glycero-3-phosphoglycerol (n-C14:1) [periplasm] => 2-Acyl-sn-glycero-3-phosphoglycerol (n-C14:1) [cytosol]

18. 2-Acyl-sn-glycero-3-phosphoglycerol (n-C16:0) transporter via facilitated diffusion (periplasm)
   2-Acyl-sn-glycero-3-phosphoglycerol (n-C16:0) [periplasm] => 2-Acyl-sn-glycero-3-phosphoglycerol (n-C16:0) [cytosol]

19. 2-Acyl-sn-glycero-3-phosphoglycerol (n-C16:1) transporter via facilitated diffusion (periplasm)
   2-Acyl-sn-glycero-3-phosphoglycerol (n-C16:1) [periplasm] => 2-Acyl-sn-glycero-3-phosphoglycerol (n-C16:1) [cytosol]

20. 2-Acyl-sn-glycero-3-phosphoglycerol (n-C18:0) transporter via facilitated diffusion (periplasm)
   2-Acyl-sn-glycero-3-phosphoglycerol (n-C18:0) [periplasm] => 2-Acyl-sn-glycero-3-phosphoglycerol (n-C18:0) [cytosol]

21. 2-Acyl-sn-glycero-3-phosphoglycerol (n-C18:1) transporter via facilitated diffusion (periplasm)
   2-Acyl-sn-glycero-3-phosphoglycerol (n-C18:1) [periplasm] => 2-Acyl-sn-glycero-3-phosphoglycerol (n-C18:1) [cytosol]

22. 2DHGLCNkt tpp
   H+ [periplasm] + 2-Dehydro-D-gluconate [periplasm] => H+ [cytosol] + 2-Dehydro-D-gluconate [cytosol]

23. DHCINM transport via diffusion   periplasm
   3,4-Dihydroxy-trans-cinnamate [periplasm] <=> 3,4-Dihydroxy-trans-cinnamate [cytosol]

24. 4 hydroxyphenylacetate transport in via proton symport periplasm
   H+ [periplasm] + 4-Hydroxyphenylacetate [periplasm] => H+ [cytosol] + 4-Hydroxyphenylacetate [cytosol]
   Genes: WP_092927799.1

25. Acetate reversible transport via proton symport (periplasm)
   Acetate [periplasm] + H+ [periplasm] <=> Acetate [cytosol] + H+ [cytosol]
   Genes: WP_092972786.1 or WP_092978005.1

26. Na+/Acetate symport (periplasm)
   Acetate [periplasm] + Sodium [periplasm] <=> Acetate [cytosol] + Sodium [cytosol]
   Genes: WP_092972786.1 or WP_092978005.1

27. Adenine transport via proton symport (reversible) (periplasm)
   Adenine [periplasm] + H+ [periplasm] <=> Adenine [cytosol] + H+ [cytosol]
   Genes: WP_092978981.1

28. D-alanyl-D-alanine (DalaDala) transport via ABC system (periplasm)
   ATP [cytosol] + H2O [cytosol] + D-Alanyl-D-alanine [periplasm] => ADP [cytosol] + D-Alanyl-D-alanine [cytosol] + H+ [cytosol] + Phosphate [cytosol]
   Genes: (WP_092625482.1 and WP_092973742.1 and WP_092979621.1 and WP_092980409.1 and WP_092980411.1) or (WP_092625482.1 and WP_092976342.1 and WP_092979621.1 and WP_092980409.1 and WP_092980411.1) or (WP_092625482.1 and WP_092979621.1 and WP_092980409.1 and WP_092980411.1 and WP_092980496.1)

29. L-alanine transport in via proton symport (periplasm)
   L-Alanine [periplasm] + H+ [periplasm] => L-Alanine [cytosol] + H+ [cytosol]
   Genes: WP_092981643.1

30. L-arginine transport via ABC system (periplasm), EC 3.6.3.21
   ATP [cytosol] + H2O [cytosol] + L-Arginine [periplasm] => ADP [cytosol] + L-Arginine [cytosol] + H+ [cytosol] + Phosphate [cytosol]
   Genes: WP_092980532.1 and WP_092980534.1

31. L-aspartate transport in via proton symport (periplasm)
   L-Aspartate [periplasm] + H+ [periplasm] => L-Aspartate [cytosol] + H+ [cytosol]
   Genes: WP_092974705.1

32. Beta-alanine transport in via proton symport (periplasm)
   Beta-Alanine [periplasm] + H+ [periplasm] => Beta-Alanine [cytosol] + H+ [cytosol]
   Genes: WP_092981643.1

33. Butyrate transport via proton symport, reversible (periplasm)
   Butyrate (n-C4:0) [periplasm] + H+ [periplasm] <=> Butyrate (n-C4:0) [cytosol] + H+ [cytosol]
   Genes: WP_092972786.1 or WP_092978005.1

34. Butyrate transport via sodium symport (periplasm)
   Butyrate (n-C4:0) [periplasm] + Sodium [periplasm] => Butyrate (n-C4:0) [cytosol] + Sodium [cytosol]
   Genes: WP_092972786.1 or WP_092978005.1

35. Benzoate transport in via proton symport (periplasm)
   H+ [periplasm] + Benzoate [periplasm] => H+ [cytosol] + Benzoate [cytosol]
   Genes: WP_092978731.1

36. L-Cysteinylglycine (Cys-Gly) transport via ABC system (periplasm)
   ATP [cytosol] + H2O [cytosol] + Cys-Gly [periplasm] => ADP [cytosol] + Cys-Gly [cytosol] + H+ [cytosol] + Phosphate [cytosol]
   Genes: (WP_092625482.1 and WP_092973742.1 and WP_092979621.1 and WP_092980409.1 and WP_092980411.1) or (WP_092625482.1 and WP_092976342.1 and WP_092979621.1 and WP_092980409.1 and WP_092980411.1) or (WP_092625482.1 and WP_092979621.1 and WP_092980409.1 and WP_092980411.1 and WP_092980496.1)

37. Choline transport via proton symport (periplasm)
   Choline [periplasm] + H+ [periplasm] => Choline [cytosol] + H+ [cytosol]
   Genes: WP_092974663.1

38. L-cysteine export via facilitated transport
   L-Cysteine [cytosol] => L-Cysteine [periplasm]
   Genes: WP_092979477.1

39. D-alanine transport in via proton symport (periplasm)
   D-Alanine [periplasm] + H+ [periplasm] => D-Alanine [cytosol] + H+ [cytosol]
   Genes: WP_092981643.1

40. D-lactate transport via proton symport (periplasm)
   H+ [periplasm] + D-Lactate [periplasm] <=> H+ [cytosol] + D-Lactate [cytosol]
   Genes: WP_092973506.1

41. D-serine transport in via proton symport (periplasm)
   H+ [periplasm] + D-Serine [periplasm] => H+ [cytosol] + D-Serine [cytosol]
   Genes: WP_092981643.1

42. Iron (III) transport via ABC system (GTP) (periplasm)
   GTP [cytosol] + H2O [cytosol] + Fe3+ [periplasm] => Fe3+ [cytosol] + GDP [cytosol] + H+ [cytosol] + Phosphate [cytosol]
   Genes: WP_092975422.1

43. Enterochelin transport2 via ABC system periplasm
   ATP [cytosol] + Enterochelin [cytosol] + H2O [cytosol] => ADP [cytosol] + H+ [cytosol] + Phosphate [cytosol] + Enterochelin [periplasm]
   Genes: WP_092976162.1

44. Enterochelin transport (secretion)
   Enterochelin [cytosol] + H+ [periplasm] => H+ [cytosol] + Enterochelin [periplasm]
   Genes: WP_092972543.1

45. Ferulate transport via diffusion   periplasm
   Ferulate [periplasm] <=> Ferulate [cytosol]

46. D-galactose transport in via proton symport (periplasm)
   D-Galactose [periplasm] + H+ [periplasm] => D-Galactose [cytosol] + H+ [cytosol]
   Genes: WP_092973224.1 or WP_092973317.1

47. D-gluconate transport via proton symport, reversible (periplasm)
   D-Gluconate [periplasm] + H+ [periplasm] <=> D-Gluconate [cytosol] + H+ [cytosol]
   Genes: WP_092979772.1 or WP_092980385.1

48. D-glucose transport via PEP:Pyr PTS (periplasm)
   Phosphoenolpyruvate [cytosol] + D-Glucose [periplasm] => D-Glucose 6-phosphate [cytosol] + Pyruvate [cytosol]
   Genes: WP_092977459.1 and WP_092981424.1

49. Pyruvate reversible transport via proton symport (periplasm)
   H+ [periplasm] + Pyruvate [periplasm] <=> H+ [cytosol] + Pyruvate [cytosol]
   Genes: WP_092972786.1 or WP_092978005.1

50. D-glucose transport in via proton symport (periplasm)
   D-Glucose [periplasm] + H+ [periplasm] => D-Glucose [cytosol] + H+ [cytosol]
   Genes: WP_092973224.1 or WP_092973317.1 or WP_092975272.1

51. D-glucuronate transport via proton symport, reversible (periplasm)
   D-Glucuronate [periplasm] + H+ [periplasm] <=> D-Glucuronate [cytosol] + H+ [cytosol]
   Genes: WP_092979256.1

52. L-glutamate transport via proton symport, reversible (periplasm)
   L-Glutamate [periplasm] + H+ [periplasm] <=> L-Glutamate [cytosol] + H+ [cytosol]
   Genes: WP_092974705.1

53. Glycolate transport via proton symport, reversible (periplasm)
   Glycolate [periplasm] + H+ [periplasm] <=> Glycolate [cytosol] + H+ [cytosol]
   Genes: WP_092973506.1

54. Glycerol transport via channel (periplasm)
   Glycerol [cytosol] <=> Glycerol [periplasm]
   Genes: WP_092974696.1 (can also be spontaneous)

55. Glycine transport in via proton symport (periplasm)
   Glycine [periplasm] + H+ [periplasm] => Glycine [cytosol] + H+ [cytosol]
   Genes: WP_092981643.1

56. H2O transport via diffusion (periplasm)
   H2O [periplasm] <=> H2O [cytosol]
   Genes: none (spontaneous)

57. Hexanoate transport via proton symport, reversible (periplasm)
   H+ [periplasm] + Hexanoate (n-C6:0) [periplasm] <=> H+ [cytosol] + Hexanoate (n-C6:0) [cytosol]

58. L-histidine transport via ABC system (periplasm), EC 3.6.3.21
   ATP [cytosol] + H2O [cytosol] + L-Histidine [periplasm] => ADP [cytosol] + H+ [cytosol] + L-Histidine [cytosol] + Phosphate [cytosol]
   Genes: WP_092980532.1 and WP_092980534.1

59. L-histidine reversible transport via proton symport (periplasm)
   H+ [periplasm] + L-Histidine [periplasm] <=> H+ [cytosol] + L-Histidine [cytosol]
   Genes: WP_092981643.1

60. Na+/myo-inositol symporter (periplasm)
   Myo-Inositol [periplasm] + Sodium [periplasm] => Myo-Inositol [cytosol] + Sodium [cytosol]
   Genes: WP_092976003.1

61. Lactose transport via proton aniport (periplasm)
   Lactose [cytosol] + H+ [periplasm] => H+ [cytosol] + Lactose [periplasm]
   Genes: WP_092974880.1 or WP_092979563.1

62. Melibiose transport in via antiport (periplasm)
   Melibiose [cytosol] + H+ [periplasm] => H+ [cytosol] + Melibiose [periplasm]
   Genes: WP_092974880.1 or WP_092979563.1

63. Phosphatidate transport via ABC system (n-C12:0, periplasm)
   ATP [cytosol] + H2O [cytosol] + 1,2-didodecanoyl-sn-glycerol 3-phosphate [cytosol] => ADP [cytosol] + H+ [cytosol] + Phosphate [cytosol] + 1,2-didodecanoyl-sn-glycerol 3-phosphate [periplasm]
   Genes: WP_092980017.1

64. Phosphatidate transport via ABC system (n-C14:0, periplasm)
   ATP [cytosol] + H2O [cytosol] + 1,2-ditetradecanoyl-sn-glycerol 3-phosphate [cytosol] => ADP [cytosol] + H+ [cytosol] + Phosphate [cytosol] + 1,2-ditetradecanoyl-sn-glycerol 3-phosphate [periplasm]
   Genes: WP_092980017.1

65. Phosphatidate transport via ABC system (n-C14:1, periplasm)
   ATP [cytosol] + H2O [cytosol] + 1,2-ditetradec-7-enoyl-sn-glycerol 3-phosphate [cytosol] => ADP [cytosol] + H+ [cytosol] + Phosphate [cytosol] + 1,2-ditetradec-7-enoyl-sn-glycerol 3-phosphate [periplasm]
   Genes: WP_092980017.1

66. Phosphatidate transport via ABC system (n-C16:0, periplasm)
   ATP [cytosol] + H2O [cytosol] + 1,2-dihexadecanoyl-sn-glycerol 3-phosphate [cytosol] => ADP [cytosol] + H+ [cytosol] + Phosphate [cytosol] + 1,2-dihexadecanoyl-sn-glycerol 3-phosphate [periplasm]
   Genes: WP_092980017.1

67. Phosphatidate transport via ABC system (n-C16:1, periplasm)
   ATP [cytosol] + H2O [cytosol] + 1,2-dihexadec-9-enoyl-sn-glycerol 3-phosphate [cytosol] => ADP [cytosol] + H+ [cytosol] + Phosphate [cytosol] + 1,2-dihexadec-9-enoyl-sn-glycerol 3-phosphate [periplasm]
   Genes: WP_092980017.1

68. Phosphatidate transport via ABC system (n-C18:0, periplasm)
   ATP [cytosol] + H2O [cytosol] + 1,2-dioctadecanoyl-sn-glycerol 3-phosphate [cytosol] => ADP [cytosol] + H+ [cytosol] + Phosphate [cytosol] + 1,2-dioctadecanoyl-sn-glycerol 3-phosphate [periplasm]
   Genes: WP_092980017.1

69. Phosphatidate transport via ABC system (n-C18:1, periplasm)
   ATP [cytosol] + H2O [cytosol] + 1,2-dioctadec-11-enoyl-sn-glycerol 3-phosphate [cytosol] => ADP [cytosol] + H+ [cytosol] + Phosphate [cytosol] + 1,2-dioctadec-11-enoyl-sn-glycerol 3-phosphate [periplasm]
   Genes: WP_092980017.1

70. Phenylacetic acid transport via sodium symport MSF
   Sodium [periplasm] + Phenylacetic acid [periplasm] <=> Sodium [cytosol] + Phenylacetic acid [cytosol]

71. Phosphatidylethanolamine transport via ABC system (n-C12:0, periplasm)
   ATP [cytosol] + H2O [cytosol] + Phosphatidylethanolamine (didodecanoyl, n-C12:0) [cytosol] => ADP [cytosol] + H+ [cytosol] + Phosphate [cytosol] + Phosphatidylethanolamine (didodecanoyl, n-C12:0) [periplasm]
   Genes: WP_092980017.1 or WP_092981032.1

72. Phosphatidylethanolamine transport via ABC system (n-C14:0, periplasm)
   ATP [cytosol] + H2O [cytosol] + Phosphatidylethanolamine (ditetradecanoyl, n-C14:0) [cytosol] => ADP [cytosol] + H+ [cytosol] + Phosphate [cytosol] + Phosphatidylethanolamine (ditetradecanoyl, n-C14:0) [periplasm]
   Genes: WP_092980017.1

73. Phosphatidylethanolamine transport via ABC system (n-C14:1, periplasm)
   ATP [cytosol] + H2O [cytosol] + Phosphatidylethanolamine (ditetradec-7-enoyl, n-C14:1) [cytosol] => ADP [cytosol] + H+ [cytosol] + Phosphate [cytosol] + Phosphatidylethanolamine (ditetradec-7-enoyl, n-C14:1) [periplasm]
   Genes: WP_092980017.1

74. Phosphatidylethanolamine transport via ABC system (n-C16:0, periplasm)
   ATP [cytosol] + H2O [cytosol] + Phosphatidylethanolamine (dihexadecanoyl, n-C16:0) [cytosol] => ADP [cytosol] + H+ [cytosol] + Phosphate [cytosol] + Phosphatidylethanolamine (dihexadecanoyl, n-C16:0) [periplasm]
   Genes: WP_092980017.1 or WP_092981032.1

75. Phosphatidylethanolamine transport via ABC system (n-C16:1, periplasm)
   ATP [cytosol] + H2O [cytosol] + Phosphatidylethanolamine (dihexadec-9enoyl, n-C16:1) [cytosol] => ADP [cytosol] + H+ [cytosol] + Phosphate [cytosol] + Phosphatidylethanolamine (dihexadec-9enoyl, n-C16:1) [periplasm]
   Genes: WP_092980017.1 or WP_092981032.1

76. Phosphatidylethanolamine transport via ABC system (n-C18:0, periplasm)
   ATP [cytosol] + H2O [cytosol] + Phosphatidylethanolamine (dioctadecanoyl, n-C18:0) [cytosol] => ADP [cytosol] + H+ [cytosol] + Phosphate [cytosol] + Phosphatidylethanolamine (dioctadecanoyl, n-C18:0) [periplasm]
   Genes: WP_092980017.1 or WP_092981032.1

77. Phosphatidylethanolamine transport via ABC system (n-C18:1, periplasm)
   ATP [cytosol] + H2O [cytosol] + Phosphatidylethanolamine (dioctadec-11-enoyl, n-C18:1) [cytosol] => ADP [cytosol] + H+ [cytosol] + Phosphate [cytosol] + Phosphatidylethanolamine (dioctadec-11-enoyl, n-C18:1) [periplasm]
   Genes: WP_092980017.1 or WP_092981032.1

78. Phosphatidylglycerol transport via ABC system (n-C12:0, periplasm)
   ATP [cytosol] + H2O [cytosol] + Phosphatidylglycerol (didodecanoyl, n-C12:0) [cytosol] => ADP [cytosol] + H+ [cytosol] + Phosphate [cytosol] + Phosphatidylglycerol (didodecanoyl, n-C12:0) [periplasm]
   Genes: WP_092980017.1

79. Phosphatidylglycerol transport via ABC system (n-C14:0, periplasm)
   ATP [cytosol] + H2O [cytosol] + Phosphatidylglycerol (ditetradecanoyl, n-C14:0) [cytosol] => ADP [cytosol] + H+ [cytosol] + Phosphate [cytosol] + Phosphatidylglycerol (ditetradecanoyl, n-C14:0) [periplasm]
   Genes: WP_092980017.1

80. Phosphatidylglycerol transport via ABC system (n-C14:1, periplasm)
   ATP [cytosol] + H2O [cytosol] + Phosphatidylglycerol (ditetradec-7-enoyl, n-C14:1) [cytosol] => ADP [cytosol] + H+ [cytosol] + Phosphate [cytosol] + Phosphatidylglycerol (ditetradec-7-enoyl, n-C14:1) [periplasm]
   Genes: WP_092980017.1

81. Phosphatidylglycerol transport via ABC system (n-C16:0, periplasm)
   ATP [cytosol] + H2O [cytosol] + Phosphatidylglycerol (dihexadecanoyl, n-C16:0) [cytosol] => ADP [cytosol] + H+ [cytosol] + Phosphate [cytosol] + Phosphatidylglycerol (dihexadecanoyl, n-C16:0) [periplasm]
   Genes: WP_092980017.1

82. Phosphatidylglycerol transport via ABC system (n-C16:1, periplasm)
   ATP [cytosol] + H2O [cytosol] + Phosphatidylglycerol (dihexadec-9-enoyl, n-C16:1) [cytosol] => ADP [cytosol] + H+ [cytosol] + Phosphate [cytosol] + Phosphatidylglycerol (dihexadec-9-enoyl, n-C16:1) [periplasm]
   Genes: WP_092980017.1

83. Phosphatidylglycerol transport via ABC system (n-C18:0, periplasm)
   ATP [cytosol] + H2O [cytosol] + Phosphatidylglycerol (dioctadecanoyl, n-C18:0) [cytosol] => ADP [cytosol] + H+ [cytosol] + Phosphate [cytosol] + Phosphatidylglycerol (dioctadecanoyl, n-C18:0) [periplasm]
   Genes: WP_092980017.1

84. Phosphatidylglycerol transport via ABC system (n-C18:1, periplasm)
   ATP [cytosol] + H2O [cytosol] + Phosphatidylglycerol (dioctadec-11-enoyl, n-C18:1) [cytosol] => ADP [cytosol] + H+ [cytosol] + Phosphate [cytosol] + Phosphatidylglycerol (dioctadec-11-enoyl, n-C18:1) [periplasm]
   Genes: WP_092980017.1

85. Phosphatidylglycerophosphate transport via ABC system (n-C16:0, periplasm)
   ATP [cytosol] + H2O [cytosol] + Phosphatidylglycerophosphate (dihexadecanoyl, n-C16:0) [cytosol] => ADP [cytosol] + H+ [cytosol] + Phosphate [cytosol] + Phosphatidylglycerophosphate (dihexadecanoyl, n-C16:0) [periplasm]
   Genes: WP_092980017.1 or WP_092981032.1

86. Protoheme transport via ABC system (periplasm), EC 3.6.3.41
   ATP [cytosol] + H2O [cytosol] + Protoheme [cytosol] => ADP [cytosol] + H+ [cytosol] + Phosphate [cytosol] + Protoheme [periplasm]

87. L-phenylalanine reversible transport via proton symport (periplasm)
   H+ [periplasm] + L-Phenylalanine [periplasm] <=> H+ [cytosol] + L-Phenylalanine [cytosol]
   Genes: WP_092981643.1

88. Inorganic diphosphatase (one proton translocation) (periplasm), EC 3.6.1.1
   H2O [cytosol] + Diphosphate [cytosol] => 2 Phosphate [cytosol] + H+ [periplasm]
   Genes: WP_092980282.1

89. H+/Propionate symporter (periplasm)
   H+ [periplasm] + Propionate (n-C3:0) [periplasm] => H+ [cytosol] + Propionate (n-C3:0) [cytosol]
   Genes: WP_092972786.1 or WP_092978005.1

90. Na+/Propionate symporter (periplasm)
   Sodium [periplasm] + Propionate (n-C3:0) [periplasm] => Sodium [cytosol] + Propionate (n-C3:0) [cytosol]
   Genes: WP_092972786.1 or WP_092976995.1 or WP_092978005.1

91. L-Prolinylglycine (Pro-Gly) transport via ABC system (periplasm)
   ATP [cytosol] + H2O [cytosol] + L-Prolinylglycine [periplasm] => ADP [cytosol] + H+ [cytosol] + Phosphate [cytosol] + L-Prolinylglycine [cytosol]
   Genes: (WP_092625482.1 and WP_092973742.1 and WP_092979621.1 and WP_092980409.1 and WP_092980411.1) or (WP_092625482.1 and WP_092976342.1 and WP_092979621.1 and WP_092980409.1 and WP_092980411.1) or (WP_092625482.1 and WP_092979621.1 and WP_092980409.1 and WP_092980411.1 and WP_092980496.1)

92. L-proline reversible transport via proton symport (periplasm)
   H+ [periplasm] + L-Proline [periplasm] <=> H+ [cytosol] + L-Proline [cytosol]
   Genes: WP_092981643.1

93. Na+/Proline-L symporter (periplasm)
   Sodium [periplasm] + L-Proline [periplasm] => Sodium [cytosol] + L-Proline [cytosol]
   Genes: WP_092976995.1

94. Pyruvate transport via sodium symport
   Sodium [periplasm] + Pyruvate [periplasm] => Sodium [cytosol] + Pyruvate [cytosol]
   Genes: WP_092972786.1 or WP_092978005.1

95. D-ribose transport via ABC system (periplasm), EC 3.6.3.17
   ATP [cytosol] + H2O [cytosol] + D-Ribose [periplasm] => ADP [cytosol] + H+ [cytosol] + Phosphate [cytosol] + D-Ribose [cytosol]
   Genes: WP_092972731.1

96. Salmochelin S4 transport via ABC system periplasm
   ATP [cytosol] + H2O [cytosol] + Salmochelin-S4 [cytosol] => ADP [cytosol] + H+ [cytosol] + Phosphate [cytosol] + Salmochelin-S4 [periplasm]
   Genes: WP_092976162.1

97. Shikimate transport in via proton symport (periplasm)
   H+ [periplasm] + Shikimate [periplasm] => H+ [cytosol] + Shikimate [cytosol]
   Genes: WP_092976720.1 or WP_092980077.1

98. T4HCINNM transport via diffusion  periplasm
   Trans 4 Hydroxycinnamate [periplasm] <=> Trans 4 Hydroxycinnamate [cytosol]

99. L-threonine efflux transport via proton antiport (periplasm)
   L-Threonine [cytosol] + H+ [periplasm] => H+ [cytosol] + L-Threonine [periplasm]
   Genes: WP_092979375.1

100. L-tryptophan reversible transport via proton symport (periplasm)
   H+ [periplasm] + L-Tryptophan [periplasm] <=> H+ [cytosol] + L-Tryptophan [cytosol]
   Genes: WP_092981643.1

101. L-tyrosine reversible transport via proton symport (periplasm)
   H+ [periplasm] + L-Tyrosine [periplasm] <=> H+ [cytosol] + L-Tyrosine [cytosol]
   Genes: WP_092981643.1

102. Uracil transport in via proton symport (periplasm)
   H+ [periplasm] + Uracil [periplasm] => H+ [cytosol] + Uracil [cytosol]
   Genes: WP_092977629.1

103. Urea transport via facilitate diffusion (periplasm)
   Urea [periplasm] <=> Urea [cytosol]
   Genes: WP_092974696.1

104. Vanillateproton symport transport
   H+ [periplasm] + Vanillate [periplasm] <=> H+ [cytosol] + Vanillate [cytosol]

105. L-arabinose transport via proton symport (periplasm)
   L-Arabinose [periplasm] + H+ [periplasm] <=> L-Arabinose [cytosol] + H+ [cytosol]
   Genes: WP_092973224.1

106. L-arabinose transport via proton antiport (periplasm)
   L-Arabinose [cytosol] + H+ [periplasm] => H+ [cytosol] + L-Arabinose [periplasm]
   Genes: WP_092974880.1 or WP_092979563.1

107. Arsenate reversible transport via symport (periplasm)
   H+ [periplasm] + Arsenate [periplasm] <=> Arsenate [cytosol] + H+ [cytosol]

108. Arsenate transporter via sodium antiport (periplasm)
   Arsenate [cytosol] + Sodium [periplasm] => Sodium [cytosol] + Arsenate [periplasm]
   Genes: WP_092973616.1

109. D-arabinose transport via proton symport (periplasm)
   H+ [periplasm] + D Arabinose [periplasm] => H+ [cytosol] + D Arabinose [cytosol]
   Genes: WP_092973224.1

110. D-arabinose transport via proton antiport (periplasm)
   H+ [periplasm] + D Arabinose [cytosol] => H+ [cytosol] + D Arabinose [periplasm]
   Genes: WP_092973037.1 or WP_092974880.1 or WP_092979563.1

111. Formate transport via proton symport (uptake only, periplasm)
   Formate [periplasm] + H+ [periplasm] => Formate [cytosol] + H+ [cytosol]
   Genes: WP_092926374.1

112. Formate transport via diffusion (cytoplasm to periplasm)
   Formate [cytosol] => Formate [periplasm]
   Genes: WP_092926374.1

113. L-lysine transport via ABC system (periplasm), EC 3.6.3.21
   ATP [cytosol] + H2O [cytosol] + L-Lysine [periplasm] => ADP [cytosol] + H+ [cytosol] + L-Lysine [cytosol] + Phosphate [cytosol]
   Genes: WP_092980532.1 and WP_092980534.1

114. L-lysine transport out via proton antiport (cytoplasm to periplasm)
   L-Lysine [cytosol] + H+ [periplasm] => H+ [cytosol] + L-Lysine [periplasm]
   Genes: WP_092977728.1

Subsystem: Transport, Inner Membrane